L-methionine degradation II

Organism: Zea mays Tzi8
Source: MaizeGDB_E2P2_Tzi8 E2P2 pathway table (computationally predicted pathway/genome database)

Steps:
1. L-methionine => methanethiol + (Z)-2-aminobutenoate + H+ (RXN-14301)
   no enzyme is linked to this step in the database
2. (Z)-2-aminobutenoate => 2-iminobutanoate (RXN-15121; spontaneous)
3. 2-iminobutanoate + H2O => 2-oxobutanoate + ammonium (EC 3.5.99.10; RXN-15123; spontaneous)
   enzyme: 2-iminobutanoate/2-iminopropanoate deaminase, encoded by Zm00042ab338030

Genes (1): Zm00042ab338030

Identifier: PWY-701
Pathway class: L-methionine Degradation
Linked pathways: 2-oxobutanoate -> 2-oxobutanoate degradation I
Evidence in the reference record: computational

Summary (from the reference record of this pathway):
Methionine can be catabolized by three
